A KEGG organism pathway
Organism: Fusobacterium periodonticum (Prokaryotes > Bacteria > Fusobacteriota > Fusobacterium)
The steps and any description are KEGG's general ones. This genome's genes are matched to them by orthology.

## Reaction sequence 1
1) Pyruvate => (S)-2-Acetolactate. (S)-2-Acetolactate + CO2 <=> 2 Pyruvate (R00226, EC 2.2.1.6). Catalysed by acetolactate synthase I/II/III large subunit: ilvB (C4N17_09320); acetolactate synthase I/III small subunit: C4N17_09325.
2) (S)-2-Acetolactate <=> 3-Hydroxy-3-methyl-2-oxobutanoic acid (R05071, EC 1.1.1.86). Catalysed by ketol-acid reductoisomerase: C4N17_09370.
3) 3-Hydroxy-3-methyl-2-oxobutanoic acid <=> (R)-2,3-Dihydroxy-3-methylbutanoate. (R)-2,3-Dihydroxy-3-methylbutanoate + NADP+ <=> 3-Hydroxy-3-methyl-2-oxobutanoic acid + NADPH + H+ (R04440, EC 1.1.1.86). Catalysed by ketol-acid reductoisomerase: C4N17_09370.
- Alternative to steps 2-3: (S)-2-Acetolactate => (R)-2,3-Dihydroxy-3-methylbutanoate. (R)-2,3-Dihydroxy-3-methylbutanoate + NADP+ <=> (S)-2-Acetolactate + NADPH + H+ (R04439, EC 1.1.1.86). Catalysed by ketol-acid reductoisomerase: C4N17_09370.
4) (R)-2,3-Dihydroxy-3-methylbutanoate => 3-Methyl-2-oxobutanoic acid. (R)-2,3-Dihydroxy-3-methylbutanoate <=> 3-Methyl-2-oxobutanoic acid + H2O (R04441, EC 4.2.1.9). Catalysed by dihydroxy-acid dehydratase: ilvD (C4N17_09310).
5) 3-Methyl-2-oxobutanoic acid => L-Valine. L-Valine + 2-Oxoglutarate <=> 3-Methyl-2-oxobutanoic acid + L-Glutamate (R01214, EC 2.6.1.42). Catalysed by branched-chain amino acid aminotransferase: C4N17_01540.
6) New starting compound: 2-Oxobutanoate => (S)-2-Aceto-2-hydroxybutanoate. Pyruvate + 2-Oxobutanoate <=> (S)-2-Aceto-2-hydroxybutanoate + CO2 (R08648, EC 2.2.1.6). Catalysed by acetolactate synthase I/II/III large subunit: ilvB; acetolactate synthase I/III small subunit: C4N17_09325.
7) (S)-2-Aceto-2-hydroxybutanoate <=> (R)-3-Hydroxy-3-methyl-2-oxopentanoate (R05069, EC 1.1.1.86). Catalysed by ketol-acid reductoisomerase: C4N17_09370.
8) (R)-3-Hydroxy-3-methyl-2-oxopentanoate <=> (R)-2,3-Dihydroxy-3-methylpentanoate. (R)-2,3-Dihydroxy-3-methylpentanoate + NADP+ <=> (R)-3-Hydroxy-3-methyl-2-oxopentanoate + NADPH + H+ (R05068, EC 1.1.1.86). Catalysed by ketol-acid reductoisomerase: C4N17_09370.
9) (R)-2,3-Dihydroxy-3-methylpentanoate => (S)-3-Methyl-2-oxopentanoic acid. (R)-2,3-Dihydroxy-3-methylpentanoate <=> (S)-3-Methyl-2-oxopentanoic acid + H2O (R05070, EC 4.2.1.9). Catalysed by dihydroxy-acid dehydratase: ilvD.
10) (S)-3-Methyl-2-oxopentanoic acid => L-Isoleucine. L-Isoleucine + 2-Oxoglutarate <=> (S)-3-Methyl-2-oxopentanoic acid + L-Glutamate (R02199, EC 2.6.1.42). Catalysed by branched-chain amino acid aminotransferase: C4N17_01540.

## Reaction sequence 2 (genes listed for only part of it)
1) Pyruvate => (R)-2-Methylmalate. Reaction R07399. No gene is listed for this step.
2) (R)-2-Methylmalate => 2-Methylmaleate. (R)-2-Methylmalate <=> 2-Methylmaleate + H2O (R03896, EC 4.2.1.35). Catalysed by 3-isopropylmalate/(R)-2-methylmalate dehydratase large subunit: leuC (C4N17_09350); 3-isopropylmalate/(R)-2-methylmalate dehydratase small subunit: leuD (C4N17_09355).
3) 2-Methylmaleate => D-erythro-3-Methylmalate. 2-Methylmaleate + H2O <=> D-erythro-3-Methylmalate (R03898, EC 4.2.1.35). Catalysed by 3-isopropylmalate/(R)-2-methylmalate dehydratase large subunit: leuC; 3-isopropylmalate/(R)-2-methylmalate dehydratase small subunit: leuD.
4) D-erythro-3-Methylmalate => 2-Oxobutanoate. 2-Oxobutanoate + CO2 + NADH + H+ <=> D-erythro-3-Methylmalate + NAD+ (R00994, EC 1.1.1.85). Catalysed by 3-isopropylmalate dehydrogenase: leuB (C4N17_09360).

## Reaction sequence 3 (genes listed for only part of it)
1) 3-Methyl-2-oxobutanoic acid + Acetyl-CoA => alpha-Isopropylmalate. Reaction R01213. No gene is listed for this step.
2) alpha-Isopropylmalate <=> (2R,3S)-3-Isopropylmalate. alpha-Isopropylmalate <=> 2-Isopropylmaleate + H2O (R03968, EC 4.2.1.33). Catalysed by 3-isopropylmalate/(R)-2-methylmalate dehydratase large subunit: leuC; 3-isopropylmalate/(R)-2-methylmalate dehydratase small subunit: leuD. Then: (2R,3S)-3-Isopropylmalate <=> 2-Isopropylmaleate + H2O (R04001, EC 4.2.1.33). Catalysed by 3-isopropylmalate/(R)-2-methylmalate dehydratase large subunit: leuC; 3-isopropylmalate/(R)-2-methylmalate dehydratase small subunit: leuD.
3) (2R,3S)-3-Isopropylmalate => 4-Methyl-2-oxopentanoate. (2R,3S)-3-Isopropylmalate + NAD+ <=> (2S)-2-Isopropyl-3-oxosuccinate + NADH + H+ (R04426, EC 1.1.1.85). Catalysed by 3-isopropylmalate dehydrogenase: leuB. Then: 4-Methyl-2-oxopentanoate + CO2 <=> (2S)-2-Isopropyl-3-oxosuccinate (R01652). Non-enzymatic.

## Further reactions
- L-Threonine => 2-Oxobutanoate. L-Threonine <=> 2-Oxobutanoate + Ammonia (R00996, EC 4.3.1.19). Catalysed by threonine dehydratase: C4N17_06680, C4N17_09315.
- L-Leucine <=> 4-Methyl-2-oxopentanoate. L-Leucine + 2-Oxoglutarate <=> 4-Methyl-2-oxopentanoate + L-Glutamate (R01090, EC 2.6.1.42). Catalysed by branched-chain amino acid aminotransferase: C4N17_01540.

This pathway is Valine, leucine and isoleucine biosynthesis - Fusobacterium periodonticum.
KEGG pathway fpei00290
Class: Metabolism > Amino acid metabolism

## Modules complete in this genome
- Valine/isoleucine biosynthesis, pyruvate => valine / 2-oxobutanoate => isoleucine (M00019)
- Isoleucine biosynthesis, threonine => 2-oxobutanoate => isoleucine (M00570)
